Organism: Oryza alta
Source: MapMan bin assignment (PLAZA 5.0)

Genes assigned to this bin (3):
- GWHGAZTO042095
- GWHGAZTO089783
- GWHGAZTO089782

MapMan bin: Cell cycle organisation > mitosis and meiosis > meiotic recombination > meiotic crossover > class II interference-insensitive crossover pathway > MUS81-independent pathway > meiotic crossover formation factor (FANCD2)
Identifier: 13.3.5.5.2.2.2
Parent bin: Cell cycle organisation > mitosis and meiosis > meiotic recombination > meiotic crossover > class II interference-insensitive crossover pathway > MUS81-independent pathway
